Organism: Prunus persica

Inferred computationally, by protein orthology, from the curated rice pathway; names of forms and residue numbers follow that pathway's proteins.

Steps in order:

1. Conversion of L-Val to KIV
Inputs: 2OG + L-Val
Outputs: KIV + L-Glu
Location: mitochondrial matrix
Catalysed by: Homologues of Branched-chain amino acid aminotransferase, branched-chain-amino-acid:2-oxoglutarate transaminase activity (EC 2.6.1.42)
Where:
  2OG = 2-oxoglutarate(2-)
  L-Val = L-valine zwitterion
  KIV = 3-methyl-2-oxobutanoate
  L-Glu = L-glutamate(1-)
  Homologues of Branched-chain amino acid aminotransferase = any of LOC18766367, LOC18790912, LOC18767948
Leads to: step 2

2. Conversion of KIV to ISB-CoA
Inputs: CoA-SH + KIV + NAD+
Outputs: CO2 + ISB-CoA + NADH
Location: mitochondrial matrix
Catalysed by: 2-oxoisovalerate dehydrogenase, obsolete branched-chain alpha-keto acid dehydrogenase activity (EC 1.2.1.25)
Where:
  CoA-SH = coenzyme A(4-)
  ISB-CoA = isobutyryl-CoA(4-)
  2-oxoisovalerate dehydrogenase = complex of LOC18780924, LOC18771997
Leads to: step 3

3. Conversion of ISB-CoA to MACR-CoA
Inputs: FAD + ISB-CoA
Outputs: FADH2 + MACR-CoA
Location: mitochondrial matrix
Catalysed by: LOC18774142, 3-methylbutanoyl-CoA dehydrogenase activity (EC 1.3.8.4)
Where:
  MACR-CoA = methacrylyl-CoA(4-)
Leads to: step 4

4. Conversion of MACR-CoA to 3-hydroxy-isobutyryl-CoA
Inputs: H2O + MACR-CoA
Outputs: 3-hydroxy-isobutyryl-CoA
Location: mitochondrial matrix
Catalysed by: LOC18775810, enoyl-CoA hydratase activity (EC 4.2.1.17)
Where:
  3-hydroxy-isobutyryl-CoA = 3-hydroxy-2-methylpropanoyl-CoA
Leads to: step 5

5. Conversion of 3-hydroxy-isobutyryl-CoA to 3-hydroxy-isobutyrate
Inputs: H2O + 3-hydroxy-isobutyryl-CoA
Outputs: 3-hydroxy-isobutyrate + CoA-SH
Location: mitochondrial matrix
Catalysed by: LOC18791833, 3-hydroxyisobutyryl-CoA hydrolase activity (EC 3.1.2.4)
Where:
  3-hydroxy-isobutyrate = 3-hydroxyisobutyric acid
Leads to: step 6

6. Conversion of 3-hydroxy-isobutyrate to methylmalonate-semialdehyde
Inputs: 3-hydroxy-isobutyrate + NAD+
Outputs: NADH + methylmalonate-semialdehyde
Location: mitochondrial matrix
Catalysed by: LOC18780443 [mitochondrial inner membrane], 3-hydroxyisobutyrate dehydrogenase activity (EC 1.1.1.31)
Where:
  methylmalonate-semialdehyde = (S)-methylmalonate semialdehyde
Leads to: step 7

7. Conversion of methylmalonate-semialdehyde to Propionyl-CoA
Inputs: methylmalonate-semialdehyde + CoA-SH + NAD+
Outputs: PROP-CoA + CO2 + NADH
Location: mitochondrial matrix
Catalysed by: Homologues of Methylmalonate-semialdehyde dehydrogenase, methylmalonate-semialdehyde dehydrogenase (acylating, NAD+) activity (EC 1.2.1.27)
Where:
  PROP-CoA = propionyl-CoA(4-)
  Homologues of Methylmalonate-semialdehyde dehydrogenase = any of LOC18773680, LOC18766983, LOC18766536

Members (12): LOC18766367, LOC18766536, LOC18766983, LOC18767948, LOC18771997, LOC18773680, LOC18774142, LOC18775810, LOC18780443, LOC18780924, LOC18790912, LOC18791833

Name of the pathway: Valine degradation
Plant Reactome R-PPE-1119479; GO: L-valine catabolic process (GO:0006574)

Parent pathway: Amino acid catabolism